A KEGG organism pathway
Organism: Oryza glaberrima (African rice) (Eukaryotes > Plants > Monocots > Grass family)
Genes are placed on KEGG's reference pathway by orthology. The organism may not use every step.

## Reactions
  O-1-Alk-1-enyl-2-acyl-sn-glycero-3-phosphoethanolamine => 1-(1-Alkenyl)-sn-glycero-3-phosphoethanolamine. O-1-Alk-1-enyl-2-acyl-sn-glycero-3-phosphoethanolamine + H2O <=> 1-(1-Alkenyl)-sn-glycero-3-phosphoethanolamine + Carboxylate (R07379, EC 3.1.1.4). Catalysed by secretory phospholipase A2: 127765598; TAG lipase / steryl ester hydrolase / phospholipase A2 / LPA acyltransferase: 127766754, 127783538.
  O-1-Alk-1-enyl-2-acyl-sn-glycero-3-phosphoethanolamine => 1-Alkenyl-2-acylglycerol. O-1-Alk-1-enyl-2-acyl-sn-glycero-3-phosphoethanolamine + H2O <=> 1-Alkenyl-2-acylglycerol + Ethanolamine phosphate (R07381, EC 3.1.4.3). Catalysed by phospholipase C: 127755579.
  O-1-Alk-1-enyl-2-acyl-sn-glycero-3-phosphoethanolamine <=> 1-Alkenyl-2-acylglycerol. O-1-Alk-1-enyl-2-acyl-sn-glycero-3-phosphoethanolamine + CMP <=> 1-Alkenyl-2-acylglycerol + CDP-ethanolamine (R07384, EC 2.7.8.1). Catalysed by ethanolaminephosphotransferase: 127763384, 127776597.
  1-Radyl-2-acyl-sn-glycero-3-phosphocholine => 1-Organyl-2-lyso-sn-glycero-3-phosphocholine. 1-Radyl-2-acyl-sn-glycero-3-phosphocholine + H2O <=> 1-Organyl-2-lyso-sn-glycero-3-phosphocholine + Carboxylate (R07387, EC 3.1.1.4). Catalysed by secretory phospholipase A2: 127765598; TAG lipase / steryl ester hydrolase / phospholipase A2 / LPA acyltransferase: 127766754, 127783538.
  1-Alkyl-2-acylglycerol => 1-Alkyl-2-acylglycerophosphoethanolamine. CDP-ethanolamine + 1-Alkyl-2-acylglycerol <=> CMP + 1-Alkyl-2-acylglycerophosphoethanolamine (R06364, EC 2.7.8.1). Catalysed by ethanolaminephosphotransferase: 127763384, 127776597.

This pathway is Ether lipid metabolism - Oryza glaberrima (African rice).
KEGG pathway ogl00565
Class: Metabolism > Lipid metabolism
